Cobalamin transport and metabolism - Culex pipiens pallens (northern house mosquito)
KEGG pathway cpii04980
Organism: Culex pipiens pallens (northern house mosquito) (Eukaryotes > Animals > Insects > Diptera)
The steps and any description are KEGG's general ones. This genome's genes are matched to them by orthology.
Class: Organismal Systems > Digestive system

[Interactions and regulation (reference wiring, genes placed by orthology)]
- [Methionine synthase]-cob(II)alamin activates 120414000 [MTRR]/120414020 [MTRR] by binding.

[Genes]
- 120414000: methionine synthase reductase-like [K00597; EC 1.16.1.8]
- 120414020: methionine synthase reductase-like [K00597; EC 1.16.1.8]
- Hcf (120418158): host cell factor isoform X1 [K14966]
- 120428930: peroxiredoxin 1 [K13279; EC 1.11.1.24]
